Sterol Biosynthesis in Arenibacter nanhaiticus CGMCC 1 8863
Subsystem of EMBL GEMs Arenibacter nanhaiticus CGMCC 1 8863, a genome-scale metabolic model of Arenibacter nanhaiticus CGMCC 1 8863. It holds 3 reactions and 1 gene.
The model file names no subsystems; reactions are grouped by the subsystem or pathway that their identifiers have in BiGG, VMH, KEGG or MetaCyc, so a group may be only a fragment of its pathway.

1. Mevalonate kinase  utp (MEVK4), EC 2.7.1.36
   UTP + R Mevalonate => H+ + UDP + R 5 Phosphomevalonate  (cytosol)

2. Phosphomevalonate kinase (PMEVK), EC 2.7.4.2
   ATP + R 5 Phosphomevalonate => ADP + R 5 Diphosphomevalonate  (cytosol)

3. Diphosphomevalonate decarboxylase (DPMVD), EC 4.1.1.33
   ATP + R 5 Diphosphomevalonate => ADP + CO2 + Isopentenyl diphosphate + Phosphate  (cytosol)
   Genes: WP_072764760.1